NAD(+) biosynthesis in Exilibacterium tricleocarpae

Class: Cofactor biosynthesis. Proteins placed by automatic annotation (unreviewed entries).

Sub-pathway: iminoaspartate from L-aspartate (oxidase route)
Step 1 of 1: L-aspartate oxidase (EC 1.4.3.16). Genes: nadB (FKG94_05095, A0A545U3P5)
  L-aspartate + O2 = iminosuccinate + H2O2 [RHEA:25876]

Sub-pathway: nicotinate D-ribonucleotide from quinolinate
Step 1 of 1: nicotinate-nucleotide diphosphorylase (carboxylating) (EC 2.4.2.19). Genes: FKG94_11420 (A0A545TQM4)
  nicotinate beta-D-ribonucleotide + CO2 + diphosphate = quinolinate + 5-phospho-alpha-D-ribose 1-diphosphate + 2 H(+) [RHEA:12733]

Sub-pathway: deamido-NAD(+) from nicotinate D-ribonucleotide
Step 1 of 1: nicotinate-nucleotide adenylyltransferase (EC 2.7.7.18). Genes: nadD (FKG94_23500, A0A545STG5)
  nicotinate beta-D-ribonucleotide + ATP + H(+) = deamido-NAD(+) + diphosphate [RHEA:22860]

Sub-pathway: NAD(+) from deamido-NAD(+) (L-Gln route)
Step 1 of 1: NAD(+) synthase (glutamine-hydrolyzing) (EC 6.3.5.1). Genes: nadE (FKG94_20175, A0A545T1V2)
  deamido-NAD(+) + L-glutamine + ATP + H2O = L-glutamate + AMP + diphosphate + NAD(+) + H(+) [RHEA:24384]

Not placed at a step:
Other members. Genes: nadA (FKG94_01615, A0A545U9X2)
